Organism: Duffyella gerundensis. Proteins placed by automatic annotation (unreviewed entries).

Sub-pathway: dUMP from dCTP (dUTP route)
Step 1 of 2: dCTP deaminase (EC 3.5.4.13). Genes: dcd (EM595_2395, A0A0U5GNH4)
  dCTP + H2O + H(+) = dUTP + NH4(+) [RHEA:22680]
Step 2 of 2: dUTP diphosphatase (EC 3.6.1.23). Genes: dut (EM595_0061, A0A0U5KWB6)
  dUTP + H2O = dUMP + diphosphate + H(+) [RHEA:10248]

Pathway: dUMP biosynthesis (pyrimidine metabolism) in Duffyella gerundensis.
